# RNA biosynthesis > transcriptional regulation > Homeobox  transcription factor superfamily

Organism: Solanum tuberosum
Source: MapMan bin assignment (PLAZA 5.0)

RNA biosynthesis > transcriptional regulation > Homeobox  transcription factor superfamily > transcription factor (HD-ZIP I/II) (35):
LOC102597667, LOC102581525, LOC102597854, LOC102586298, PGSC0003DMG400046541, LOC102605294, LOC102583067, LOC102581508, PGSC0003DMG400023707, LOC102604457, LOC102598883, LOC102592983, LOC102589263, LOC102587462, LOC102597132, LOC102587525, LOC107059499, PGSC0003DMG402012439, PGSC0003DMG400019580, PGSC0003DMG400017775, LOC102592333, LOC102592561, LOC102596484, LOC102585726, LOC102581277,
LOC102586567, LOC102583497, LOC102602414, LOC102594542, LOC102598460, LOC102579962, PGSC0003DMG400006895, LOC102604054, LOC107063159, LOC102581280

RNA biosynthesis > transcriptional regulation > Homeobox  transcription factor superfamily > transcription factor (PINTOX) (1):
LOC102588193

RNA biosynthesis > transcriptional regulation > Homeobox  transcription factor superfamily > transcription factor (zf-HD) (21):
PGSC0003DMG400045576, PGSC0003DMG400043072, LOC102603647, PGSC0003DMG402017193, LOC102604540, LOC102597818, LOC102604503, PGSC0003DMG400009897, LOC102582136, PGSC0003DMG400034490, PGSC0003DMG400040417, LOC102590407, PGSC0003DMG400041496, PGSC0003DMG400036431, LOC102594726, LOC102601125, LOC102602161, LOC102586742, LOC102589921, LOC107060932, LOC102602352

RNA biosynthesis > transcriptional regulation > Homeobox  transcription factor superfamily > transcription factor (HD-ZIP III) (7):
LOC102580476, PGSC0003DMG401029143, LOC102588628, LOC102589714, LOC102579068, LOC102595935, LOC102601513

RNA biosynthesis > transcriptional regulation > Homeobox  transcription factor superfamily > transcription factor (HD-ZIP IV) (33):
- LOC102579878 (homeobox-leucine zipper protein ROC5)
- LOC102586817 (homeobox-leucine zipper protein PROTODERMAL FACTOR 2)
- LOC102587397 (homeobox-leucine zipper protein HDG5)
- LOC102587855 (homeobox-leucine zipper protein ANTHOCYANINLESS 2)
- LOC102588257 (homeobox-leucine zipper protein HDG2-like)
- LOC102591633 (homeobox-leucine zipper protein GLABRA 2)
- LOC102595532 (homeobox-leucine zipper protein HDG11-like)
- LOC102595563 (homeobox-leucine zipper protein MERISTEM L1)
- LOC102604504 (homeobox-leucine zipper protein ANTHOCYANINLESS 2-like)
- LOC107061400 (homeobox-leucine zipper protein ROC8-like)
- PGSC0003DMG400010874
- PGSC0003DMG400010875
- PGSC0003DMG400012999
- PGSC0003DMG400013263
- PGSC0003DMG400014020
- PGSC0003DMG400014427
- PGSC0003DMG400015002
- PGSC0003DMG400016639
- PGSC0003DMG400019030
- PGSC0003DMG400019911
- PGSC0003DMG400023102
- PGSC0003DMG400024068
- PGSC0003DMG400024312
- PGSC0003DMG400024313
- PGSC0003DMG400029913
- PGSC0003DMG400029914
- PGSC0003DMG400031490
- PGSC0003DMG400034628
- PGSC0003DMG400035606
- PGSC0003DMG400036553
- PGSC0003DMG400041842
- PGSC0003DMG400044654
- PGSC0003DMG400044900

RNA biosynthesis > transcriptional regulation > Homeobox  transcription factor superfamily > transcription factor (KNOX) (10):
LOC102584843 LOC102592058 LOC102600529 LOC102601860 LOC102606182 PGSC0003DMG400002769 PGSC0003DMG400013493 PGSC0003DMG400018100 PGSC0003DMG400037011 POTH15

RNA biosynthesis > transcriptional regulation > Homeobox  transcription factor superfamily > transcription factor (BEL) (13):
- PGSC0003DMG400029946
- LOC102589719 (BEL1-like homeodomain protein 9)
- LOC102606309 (BEL1-like homeodomain protein 1)
- LOC102577475 (BEL1-like homeodomain protein 2)
- LOC102594888 (BEL1-like homeodomain protein 9)
- LOC102577511 (homeobox protein BEL1 homolog)
- LOC102590280 (BEL1-like homeodomain protein 3)
- LOC102580336 (BEL1-like homeodomain protein 8)
- BEL5 (BEL1-related homeotic protein 5)
- LOC102604014 (BEL1-like homeodomain protein 3)
- BEL30 (BEL1-related homeotic protein 30)
- LOC102603681 (BEL1-like homeodomain protein 11)
- PGSC0003DMG400022011

RNA biosynthesis > transcriptional regulation > Homeobox  transcription factor superfamily > transcription factor (WOX) (10):
- LOC102580730 (WUSCHEL-related homeobox 11-like)
- LOC102585727 (WUSCHEL-related homeobox 2)
- LOC102586682 (WUSCHEL-related homeobox 5)
- LOC102588188 (protein WUSCHEL)
- LOC102589361 (WUSCHEL-related homeobox 4)
- LOC102596944 (WUSCHEL-related homeobox 8)
- LOC102598012 (WUSCHEL-related homeobox 1)
- PGSC0003DMG400006609
- PGSC0003DMG400010725
- PGSC0003DMG400025358

RNA biosynthesis > transcriptional regulation > Homeobox  transcription factor superfamily > transcription factor (HOX) (2):
- LOC102578174 (uncharacterized LOC102578174)
- PGSC0003DMG400004714

RNA biosynthesis > transcriptional regulation > Homeobox  transcription factor superfamily > transcription factor (PHD) (2):
PGSC0003DMG400025760, LOC102590718

Identifier: 15.5.3
Parent bin: RNA biosynthesis > transcriptional regulation
Child terms with annotated genes: RNA biosynthesis > transcriptional regulation > Homeobox  transcription factor superfamily > transcription factor (HD-ZIP I/II) (35); RNA biosynthesis > transcriptional regulation > Homeobox  transcription factor superfamily > transcription factor (PINTOX) (1); RNA biosynthesis > transcriptional regulation > Homeobox  transcription factor superfamily > transcription factor (zf-HD) (21); RNA biosynthesis > transcriptional regulation > Homeobox  transcription factor superfamily > transcription factor (HD-ZIP III) (7); RNA biosynthesis > transcriptional regulation > Homeobox  transcription factor superfamily > transcription factor (HD-ZIP IV) (33); RNA biosynthesis > transcriptional regulation > Homeobox  transcription factor superfamily > transcription factor (KNOX) (10); RNA biosynthesis > transcriptional regulation > Homeobox  transcription factor superfamily > transcription factor (BEL) (13); RNA biosynthesis > transcriptional regulation > Homeobox  transcription factor superfamily > transcription factor (WOX) (10); RNA biosynthesis > transcriptional regulation > Homeobox  transcription factor superfamily > transcription factor (HOX) (2); RNA biosynthesis > transcriptional regulation > Homeobox  transcription factor superfamily > transcription factor (PHD) (2)
